# ANKRD34B
Organism: Homo sapiens
Evidence: text mining, prediction, high-throughput screens or automatic expansion of pathway diagrams; not curated as such by hand
Identifier: A5PLL1
Protein name: Ankyrin repeat domain-containing protein 34B

Text-mined or predicted regulation:
- Transcription factors without a cited paper, each regulates transcription of ANKRD34B: FOXA1 [PAZAR, DoRothEA confidence D]

Intercellular roles and location: intracellular